Glycerol degradation via glycerol kinase pathway in Albugo candida

Class: Polyol metabolism. Proteins placed by automatic annotation (unreviewed entries).

Sub-pathway: sn-glycerol 3-phosphate from glycerol
Step 1 of 1: glycerol kinase (EC 2.7.1.30). Genes: BN9_046710 (A0A024GC59)
  glycerol + ATP = sn-glycerol 3-phosphate + ADP + H(+) [RHEA:21644]
